(R,R)-butane-2,3-diol biosynthesis in Exiguobacterium oxidotolerans

Class: Polyol metabolism. Proteins placed by automatic annotation (unreviewed entries).

Sub-pathway: (R,R)-butane-2,3-diol from pyruvate
Step 2 of 3: acetolactate decarboxylase (EC 4.1.1.5). Genes: alsD (EXIGUO9Y_20015, A0A653I7R0)
  (2S)-2-acetolactate + H(+) = (R)-acetoin + CO2 [RHEA:21580]
